Chromatin organisation > post-translational histone modification > histone phosphorylation > protein kinase (MLK)
Arabidopsis thaliana, MapMan bin assignment (MapMan store resource 532)

Identifier: 12.3.3.2
Parent bin: Chromatin organisation > post-translational histone modification > histone phosphorylation

Genes assigned to this bin (5):
AT2G25760, AT3G03930, AT3G03940, AT3G13670, AT5G18190
